HEDGEHOG_SIGNALING_PATHWAY
Gossypium arboreum, PlantGSEA

ko04340 Hedgehog signaling pathway

Genes (5):
- Cotton_A_02684
- Cotton_A_03143
- Cotton_A_05716
- Cotton_A_09354
- Cotton_A_06082
